L-lysine biosynthesis via DAP pathway in Aquamicrobium lusatiense

Class: Amino-acid biosynthesis. Proteins placed by automatic annotation (unreviewed entries).

Sub-pathway: (S)-tetrahydrodipicolinate from L-aspartate
Step 1 of 4: aspartate kinase (EC 2.7.2.4). Genes: HNR59_004152 (A0A7W9S616)
  L-aspartate + ATP = 4-phospho-L-aspartate + ADP [RHEA:23776]
Step 2 of 4: aspartate-semialdehyde dehydrogenase (EC 1.2.1.11). Genes: asd (HNR59_000487, A0A7W9RZ29)
  L-aspartate 4-semialdehyde + phosphate + NADP(+) = 4-phospho-L-aspartate + NADPH + H(+) [RHEA:24284]
Step 3 of 4: 4-hydroxy-tetrahydrodipicolinate synthase (EC 4.3.3.7). Genes: dapA (HNR59_001793, A0A7W9S3T6)
  L-aspartate 4-semialdehyde + pyruvate = (2S,4S)-4-hydroxy-2,3,4,5-tetrahydrodipicolinate + H2O + H(+) [RHEA:34171]
Step 4 of 4: 4-hydroxy-tetrahydrodipicolinate reductase (EC 1.17.1.8). Genes: dapB (HNR59_000918, A0A7W9S243)
  (S)-2,3,4,5-tetrahydrodipicolinate + NADP(+) + H2O = (2S,4S)-4-hydroxy-2,3,4,5-tetrahydrodipicolinate + NADPH + H(+) [RHEA:35331]
  (S)-2,3,4,5-tetrahydrodipicolinate + NAD(+) + H2O = (2S,4S)-4-hydroxy-2,3,4,5-tetrahydrodipicolinate + NADH + H(+) [RHEA:35323]

Sub-pathway: DL-2,6-diaminopimelate from (S)-tetrahydrodipicolinate
Step 1 of 1: diaminopimelate dehydrogenase (EC 1.4.1.16). Genes: HNR59_004086 (A0A7W9S603)
  meso-2,6-diaminopimelate + NADP(+) + H2O = (S)-2-amino-6-oxoheptanedioate + NH4(+) + NADPH + H(+) [RHEA:13561]

Sub-pathway: LL-2,6-diaminopimelate from (S)-tetrahydrodipicolinate (succinylase route)
Step 1 of 3: 2,3,4,5-tetrahydropyridine-2,6-dicarboxylate N-succinyltransferase (EC 2.3.1.117). Genes: dapD (HNR59_001056, A0A7W9S077)
  (S)-2,3,4,5-tetrahydrodipicolinate + succinyl-CoA + H2O = (S)-2-succinylamino-6-oxoheptanedioate + CoA [RHEA:17325]
Step 3 of 3: succinyl-diaminopimelate desuccinylase (EC 3.5.1.18). Genes: dapE (HNR59_001053, A0A7W9S2E0)
  N-succinyl-(2S,6S)-2,6-diaminopimelate + H2O = (2S,6S)-2,6-diaminopimelate + succinate [RHEA:22608]

Sub-pathway: DL-2,6-diaminopimelate from LL-2,6-diaminopimelate
Step 1 of 1: diaminopimelate epimerase (EC 5.1.1.7). Genes: dapF (HNR59_000275, A0A7W9RZ42)
  (2S,6S)-2,6-diaminopimelate = meso-2,6-diaminopimelate [RHEA:15393]

Sub-pathway: L-lysine from DL-2,6-diaminopimelate
Step 1 of 1: diaminopimelate decarboxylase (EC 4.1.1.20). Genes: lysA (HNR59_000804, A0A7W9S174)
  meso-2,6-diaminopimelate + H(+) = L-lysine + CO2 [RHEA:15101]
